# MRI1
Organism: Homo sapiens

Predicted complexes listed under this subunit:
GSS, MRI1 [hu.MAP]
CLEC14A, MRI1 [hu.MAP3]
GSS, MRI1, ADA2 [hu.MAP]
GSS, SERPINB8, CFAP298, MRI1 [hu.MAP]
CUBN, ZNF841, CUL9, UBE2F, MRI1 [hu.MAP3]
GSS, SERPINB8, CFAP298, RMDN1, MRI1 [hu.MAP]
ZNF616, ZNF841, ZNF761, CUL9, UBE2F, MRI1 [hu.MAP3]